Pathway: Viral carcinogenesis - Callithrix jacchus (white-tufted-ear marmoset)
KEGG pathway cjc05203
Organism: Callithrix jacchus (white-tufted-ear marmoset) (Eukaryotes > Animals > Mammals > Primates)
The steps and any description are KEGG's general ones. This genome's genes are matched to them by orthology.
Class: Human Diseases > Cancer: overview

Interactions and regulation (reference wiring, genes placed by orthology)
MDM2/LOC100396301 inhibits TP53.
EP300/CREBBP inhibits TP53.
PSMC1 inhibits RB1.

Genes
LOC100389879 (100389879): pyruvate kinase PKM-like [K00873; EC 2.7.1.40]
PKM (100412392): pyruvate kinase PKM isoform X1 [K00873; EC 2.7.1.40]
PIK3CB (100391655): phosphatidylinositol 4,5-bisphosphate 3-kinase catalytic subunit beta isoform isoform X2 [K00922; EC 2.7.1.153]
PIK3CD (100398849): phosphatidylinositol 4,5-bisphosphate 3-kinase catalytic subunit delta isoform isoform X1 [K00922; EC 2.7.1.153]
PIK3CA (100403494): phosphatidylinositol 4,5-bisphosphate 3-kinase catalytic subunit alpha isoform [K00922; EC 2.7.1.153]
CDK1 (100408321): cyclin-dependent kinase 1 [K02087; EC 2.7.11.22, 2.7.11.23]
CDK4 (100408304): cyclin-dependent kinase 4 [K02089; EC 2.7.11.22]
CDK6 (100385604): cyclin-dependent kinase 6 isoform X1 [K02091; EC 2.7.11.22]
ATP6V0D1 (100385552): V-type proton ATPase subunit d 1 [K02146]
ATP6V0D2 (100400110): V-type proton ATPase subunit d 2 [K02146]
BAD (100412880): bcl2-associated agonist of cell death isoform X2 [K02158]
BAX (100391322): apoptosis regulator BAX isoform X1 [K02159]
CASP3 (100387570): caspase-3 isoform X2 [K02187; EC 3.4.22.56]
CDK2 (100398703): cyclin-dependent kinase 2 [K02206; EC 2.7.11.22]
CHEK1 (100405400): serine/threonine-protein kinase Chk1 isoform X1 [K02216; EC 2.7.11.1]
POLB (100393825): DNA polymerase beta isoform X1 [K02330; EC 2.7.7.7, 4.2.99.-]
NFKB1 (100415321): nuclear factor NF-kappa-B p105 subunit isoform X1 [K02580]
PIK3R1 (100392639): phosphatidylinositol 3-kinase regulatory subunit alpha isoform X2 [K02649]
PIK3R2 (100406689): phosphatidylinositol 3-kinase regulatory subunit beta [K02649]
PIK3R3 (100414659): phosphatidylinositol 3-kinase regulatory subunit gamma isoform X2 [K02649]
HRAS (100406017): GTPase HRas [K02833]
PSMC1 (100389462): 26S proteasome regulatory subunit 4 [K03062]
TBPL1 (100401601): TATA box-binding protein-like 1 [K03120]
TBP (100405104): TATA-box-binding protein [K03120]
TBPL2 (100410605): TATA box-binding protein-like 2 [K03120]
GTF2A1 (100407831): transcription initiation factor TFIIA large subunit [K03122]
GTF2A1L (100534005): transcription initiation factor TFIIA large subunit [K03122]
GTF2A2 (100392682): transcription initiation factor TFIIA small subunit [K03123]
GTF2B (100391836): transcription initiation factor TFIIB [K03124]
GTF2E1 (100415665): transcription initiation factor TFIIE subunit alpha [K03136]
GTF2E2 (100393218): transcription initiation factor TFIIE subunit beta [K03137]
GTF2H1 (100403838): general transcription factor IIH subunit 1 isoform X1 [K03141]
GTF2H2 (100386966): general transcription factor IIH subunit 2 isoform X1 [K03142]
GTF2H3 (100385369): general transcription factor IIH subunit 3 isoform X2 [K03143]
GTF2H4 (103792347): general transcription factor IIH subunit 4 [K03144]
LTBR (100401524): tumor necrosis factor receptor superfamily member 3 isoform X1 [K03159]
TRADD (100401347): tumor necrosis factor receptor type 1-associated DEATH domain protein isoform X3 [K03171]
TRAF1 (100389116): TNF receptor-associated factor 1 [K03172]
TRAF2 (100404226): TNF receptor-associated factor 2 [K03173; EC 2.3.2.27]
TRAF3 (100387401): TNF receptor-associated factor 3 isoform X1 [K03174]
CDC20 (100408175): cell division cycle protein 20 homolog [K03363]
SKP2 (100393248): S-phase kinase-associated protein 2 isoform X2 [K03875]
C3 (100400501): complement C3 [K03990]
CCR3 (100398418): C-C chemokine receptor type 3 [K04178]
CCR4 (100397096): C-C chemokine receptor type 4 [K04179]
CCR5 (100399144): C-C chemokine receptor type 5 [K04180]
CCR8 (100385775): C-C chemokine receptor type 8 [K04183]
PRKACG (100392123): LOW QUALITY PROTEIN: cAMP-dependent protein kinase catalytic subunit gamma [K04345; EC 2.7.11.11]
PRKACA (100400737): LOW QUALITY PROTEIN: cAMP-dependent protein kinase catalytic subunit alpha [K04345; EC 2.7.11.11]
PRKACB (100407692): cAMP-dependent protein kinase catalytic subunit beta isoform X1 [K04345; EC 2.7.11.11]
100407753: cAMP-dependent protein kinase catalytic subunit alpha [K04345; EC 2.7.11.11]
100408115: cAMP-dependent protein kinase catalytic subunit gamma-like [K04345; EC 2.7.11.11]
100409206: cAMP-dependent protein kinase catalytic subunit gamma-like [K04345; EC 2.7.11.11]
118151333: cAMP-dependent protein kinase catalytic subunit alpha-like [K04345; EC 2.7.11.11]
GRB2 (100395682): growth factor receptor-bound protein 2 [K04364]
MAPK1 (100400700): mitogen-activated protein kinase 1 [K04371; EC 2.7.11.24]
MAPK3 (100404815): mitogen-activated protein kinase 3 [K04371; EC 2.7.11.24]
ATF4 (100392193): cyclic AMP-dependent transcription factor ATF-4 [K04374]
SRF (100387090): serum response factor isoform X1 [K04378]
RAC1 (100404109): ras-related C3 botulinum toxin substrate 1 isoform X1 [K04392]
100895294: LOW QUALITY PROTEIN: ras-related C3 botulinum toxin substrate 1-like [K04392]
CDC42 (100404291): cell division control protein 42 homolog isoform X1 [K04393]
CASP8 (100395220): caspase-8 isoform X1 [K04398; EC 3.4.22.61]
MAPKAPK2 (100393258): MAP kinase-activated protein kinase 2 [K04443; EC 2.7.11.1]
JUN (100400411): transcription factor Jun [K04448]
ATF2 (100414156): cyclic AMP-dependent transcription factor ATF-2 [K04450]
TP53 (100415710): cellular tumor antigen p53 isoform X1 [K04451]
NFKB2 (100395882): nuclear factor NF-kappa-B p100 subunit isoform X1 [K04469]
EP300 (100395278): histone acetyltransferase p300 [K04498; EC 2.3.1.48]
CREBBP (100405037): CREB-binding protein isoform X1 [K04498; EC 2.3.1.48]
100399312: G1/S-specific cyclin-D1-like [K04503]
CCND1 (103796419): G1/S-specific cyclin-D1 [K04503]
RHOA (100393236): transforming protein RhoA [K04513]
100404129: transforming protein RhoA-like [K04513]
RBL1 (100410315): retinoblastoma-like protein 1 isoform X1 [K04681]
CDKN2B (100392363): cyclin-dependent kinase 4 inhibitor B [K04685]
STAT3 (100389282): signal transducer and activator of transcription 3 isoform X1 [K04692]
IRF9 (100408433): interferon regulatory factor 9 [K04693]
NFKBIA (100402266): NF-kappa-B inhibitor alpha [K04734]
RELA (100388493): transcription factor p65 isoform X1 [K04735]
IL6ST (100396729): interleukin-6 receptor subunit beta precursor [K05060]
IRF3 (100414132): interferon regulatory factor 3 isoform X4 [K05411]
ACTN4 (100392168): alpha-actinin-4 isoform X2 [K05699]
ACTN1 (100406377): alpha-actinin-1 isoform X1 [K05699]
SRC (100386165): proto-oncogene tyrosine-protein kinase Src isoform X1 [K05704; EC 2.7.10.2]
PXN (103795442): paxillin isoform X1 [K05760]
SCIN (100398485): scinderin [K05768]
GSN (100401564): gelsolin isoform X1 [K05768]
100410236: gelsolin-like [K05768]
LYN (100390096): tyrosine-protein kinase Lyn isoform X1 [K05854; EC 2.7.10.2]
SYK (100394657): tyrosine-protein kinase SYK isoform X1 [K05855; EC 2.7.10.2]
CREB1 (100407681): cyclic AMP-responsive element-binding protein 1 isoform X1 [K05870]
RBPJL (100400742): recombining binding protein suppressor of hairless-like protein isoform X1 [K06053]
RBPJ (100403762): recombining binding protein suppressor of hairless isoform X4 [K06053]
KAT2A (100404275): histone acetyltransferase KAT2A isoform X1 [K06062; EC 2.3.1.48]
100413085: LOW QUALITY PROTEIN: histone acetyltransferase KAT2B-like [K06062; EC 2.3.1.48]
KAT2B (100414237): histone acetyltransferase KAT2B isoform X1 [K06062; EC 2.3.1.48]
SNW1 (100405519): SNW domain-containing protein 1 [K06063]
HDAC1 (100399690): histone deacetylase 1 isoform X2 [K06067; EC 3.5.1.98]
100401228: LOW QUALITY PROTEIN: histone deacetylase 1-like [K06067; EC 3.5.1.98]
HDAC2 (100402327): LOW QUALITY PROTEIN: histone deacetylase 2 [K06067; EC 3.5.1.98]
RB1 (100397928): retinoblastoma-associated protein isoform X1 [K06618]
CDKN2A (100394189): cyclin-dependent kinase inhibitor 2A isoform X1 [K06621]
CDKN1B (100387508): cyclin-dependent kinase inhibitor 1B [K06624]
CDKN1A (100894215): cyclin-dependent kinase inhibitor 1 [K06625]
CCNE1 (100396520): G1/S-specific cyclin-E1 isoform X1 [K06626]
CCNE2 (100403750): G1/S-specific cyclin-E2 isoform X1 [K06626]
CCNA2 (100388293): cyclin-A2 [K06627]
CCNA1 (100393051): cyclin-A1 isoform X2 [K06627]
100390011: uncharacterized protein LOC100390011 [K06630]
YWHAE (100400280): 14-3-3 protein epsilon isoform X1 [K06630]
LOC100396301 (100396301): E3 ubiquitin-protein ligase Mdm2-like isoform X1 [K06643; EC 2.3.2.27]
MDM2 (100415620): E3 ubiquitin-protein ligase Mdm2 isoform X1 [K06643; EC 2.3.2.27]
MAD1L1 (100403983): mitotic spindle assembly checkpoint protein MAD1 isoform X7 [K06679]
CAJA-E (100387811): patr class I histocompatibility antigen, alpha chain E precursor [K06751]
100388209: patr class I histocompatibility antigen, A-126 alpha chain isoform X1 [K06751]
100398361: patr class I histocompatibility antigen, CH28 alpha chain isoform X3 [K06751]
100399078: patr class I histocompatibility antigen, A-126 alpha chain isoform X3 [K06751]
100405128: patr class I histocompatibility antigen, A-126 alpha chain isoform X1 [K06751]
100406240: saoe class I histocompatibility antigen, A alpha chain isoform X1 [K06751]
100411069: patr class I histocompatibility antigen, A-126 alpha chain isoform X6 [K06751]
118151094: saoe class I histocompatibility antigen, A alpha chain [K06751]
118151319: MHC class I antigen [K06751]
IKBKG (100390258): NF-kappa-B essential modulator isoform X1 [K07210]
KRAS (118144179): GTPase KRas isoform X2 [K07827]
NRAS (100414782): GTPase NRas isoform X2 [K07828]
108591807: GTPase NRas-like [K07828]
RASA2 (100413985): ras GTPase-activating protein 2 isoform X1 [K08053]
HPN (100401729): serine protease hepsin isoform X1 [K08665; EC 3.4.21.106]
CREB5 (100392579): cyclic AMP-responsive element-binding protein 5 isoform X6 [K09047]
CREB3L3 (100394351): cyclic AMP-responsive element-binding protein 3-like protein 3 [K09048]
CREB3L1 (100406635): cyclic AMP-responsive element-binding protein 3-like protein 1 isoform X1 [K09048]
CREB3 (100408954): cyclic AMP-responsive element-binding protein 3 isoform X1 [K09048]
CREB3L2 (100409637): cyclic AMP-responsive element-binding protein 3-like protein 2 isoform X1 [K09048]
CREB3L4 (100411140): cyclic AMP-responsive element-binding protein 3-like protein 4 [K09048]
ATF6B (100411862): cyclic AMP-dependent transcription factor ATF-6 beta isoform X1 [K09049]
REL (100413616): proto-oncogene c-Rel isoform X1 [K09254]
IRF7 (100405036): interferon regulatory factor 7 isoform X1 [K09447]
DNAJA3 (100394061): dnaJ homolog subfamily A member 3, mitochondrial isoform X2 [K09504]
TRAF5 (100388423): TNF receptor-associated factor 5 isoform X3 [K09849]
PMAIP1 (100404690): phorbol-12-myristate-13-acetate-induced protein 1 [K10131]
CCND2 (100390172): G1/S-specific cyclin-D2 [K10151]
CCND3 (100408249): G1/S-specific cyclin-D3 isoform X1 [K10152]
UBE3A (100385816): ubiquitin-protein ligase E3A isoform X1 [K10587; EC 2.3.2.26]
DDB1 (100386689): DNA damage-binding protein 1 isoform X1 [K10610]
UBR4 (100389671): E3 ubiquitin-protein ligase UBR4 isoform X1 [K10691; EC 2.3.2.27]
JAK1 (100385835): tyrosine-protein kinase JAK1 isoform X1 [K11217; EC 2.7.10.2]
JAK3 (100397491): tyrosine-protein kinase JAK3 isoform X1 [K11218; EC 2.7.10.2]
STAT5A (100388917): signal transducer and activator of transcription 5A isoform X1 [K11223]
STAT5B (100388552): signal transducer and activator of transcription 5B isoform X1 [K11224]
LOC100390342 (100390342): histone H2B [K11252]
LOC100390706 (100390706): histone H2B [K11252]
H2BC21 (100395175): histone H2B [K11252]
LOC100396744 (100396744): histone H2B [K11252]
LOC100397482 (100397482): histone H2B [K11252]
LOC100399174 (100399174): histone H2B [K11252]
LOC100399922 (100399922): histone H2B [K11252]
LOC100400286 (100400286): histone H2B [K11252]
LOC100401345 (100401345): histone H2B [K11252]
LOC100401744 (100401744): histone H2B [K11252]
LOC100403284 (100403284): histone H2B [K11252]
LOC100405699 (100405699): histone H2B [K11252]
LOC100406067 (100406067): histone H2B [K11252]
LOC100407767 (100407767): histone H2B [K11252]
LOC100409982 (100409982): histone H2B [K11252]
LOC100411784 (100411784): histone H2B [K11252]
H2BC12 (100415684): histone H2B [K11252]
LOC100895121 (100895121): histone H2B [K11252]
LOC103792191 (103792191): histone H2B [K11252]
H2BK1 (103794951): histone H2B [K11252]
LOC128928069 (128928069): histone H2B [K11252]
H2BC18 (128930142): histone H2B [K11252]
100388427: histone H4 [K11254]
H4C15 (128930143): histone H4 [K11254]
HDAC3 (100386715): histone deacetylase 3 isoform X1 [K11404; EC 3.5.1.98]
HDAC8 (100396535): LOW QUALITY PROTEIN: histone deacetylase 8 [K11405; EC 3.5.1.98]
HDAC4 (100386059): histone deacetylase 4 isoform X1 [K11406; EC 3.5.1.98]
HDAC5 (100400747): histone deacetylase 5 isoform X1 [K11406; EC 3.5.1.98]
HDAC6 (100414028): LOW QUALITY PROTEIN: histone deacetylase 6 [K11407; EC 3.5.1.98]
HDAC7 (100402023): histone deacetylase 7 isoform X1 [K11408; EC 3.5.1.98]
HDAC9 (100406361): histone deacetylase 9 isoform X28 [K11409; EC 3.5.1.98]
HDAC11 (100387191): histone deacetylase 11 isoform X2 [K11418; EC 3.5.1.98]
DDX3Y (100387734): ATP-dependent RNA helicase DDX3Y [K11594; EC 5.6.2.7]
DDX3X (100399667): ATP-dependent RNA helicase DDX3X isoform X1 [K11594; EC 5.6.2.7]
CHD4 (100412980): chromodomain-helicase-DNA-binding protein 4 isoform X1 [K11643; EC 5.6.2.-]
USP7 (100410859): ubiquitin carboxyl-terminal hydrolase 7 isoform X1 [K11838; EC 3.4.19.12]
DLG1 (100401687): disks large homolog 1 isoform X23 [K12076]
EGR2 (100404818): E3 SUMO-protein ligase EGR2 isoform X1 [K12496]
EGR3 (100414808): early growth response protein 3 isoform X2 [K12497]
HNRNPK (100390554): heterogeneous nuclear ribonucleoprotein K isoform X1 [K12886]
BAK1 (100387945): bcl-2 homologous antagonist/killer [K14021]
VDAC3 (100398162): voltage-dependent anion-selective channel protein 3 [K15041]
VAC14 (100397232): vacuole morphology and inheritance protein 14 [K15305]
RANBP1 (100415658): Ran-binding protein 1 [K15306]
SP100 (100392439): nuclear autoantigen Sp-100 isoform X7 [K15413]
SND1 (100401773): staphylococcal nuclease domain-containing protein 1 [K15979]
MRPS18B (100411500): 28S ribosomal protein S18b, mitochondrial [K16174]
SCRIB (100407391): protein scribble homolog isoform X2 [K16175]
EIF2AK2 (100399251): interferon-induced, double-stranded RNA-activated protein kinase isoform X1 [K16195; EC 2.7.11.1]
YWHAQ (100405784): 14-3-3 protein theta [K16197]
YWHAB (100405841): 14-3-3 protein beta/alpha [K16197]
100408751: 14-3-3 protein theta-like [K16197]
YWHAZ (100411134): 14-3-3 protein zeta/delta [K16197]
118143745: 14-3-3 protein zeta/delta-like [K16197]
YWHAH (100402417): 14-3-3 protein eta [K16198]
YWHAG (100408839): 14-3-3 protein gamma [K16198]
RBL2 (100410298): retinoblastoma-like protein 2 isoform X1 [K16332]
HDAC10 (100398785): polyamine deacetylase HDAC10 isoform X3 [K18671; EC 3.5.1.98]
